Type IVB secretion/DNA transfer system in Marinomonas algicola SM1966

Genome GCF_014805825.1 (Gammaproteobacteria); 1 of 7 orthologous groups present.

- DotG, Type IVB secretion/DNA transfer system protein DotG/IcmE, contains pentapeptide repeats (COG1357): IEZ33_RS10070 (WP_191599967.1, 199 aa)
Not found in this genome: DotC (COG6034), DotD (COG6035), DotE (COG6036), DotF (COG6037), DotH (COG6038), DotN (COG6039)
